Organism: Acidobacterium capsulatum ATCC 51196. Proteins placed by automatic annotation (unreviewed entries).

Sub-pathway: (S)-tetrahydrodipicolinate from L-aspartate
Step 1 of 4: aspartate kinase (EC 2.7.2.4). Genes: ACP_1464 (C1F655)
  L-aspartate + ATP = 4-phospho-L-aspartate + ADP [RHEA:23776]

Sub-pathway: DL-2,6-diaminopimelate from LL-2,6-diaminopimelate
Step 1 of 1: diaminopimelate epimerase (EC 5.1.1.7). Genes: dapF (ACP_3361, C1F6C9)
  (2S,6S)-2,6-diaminopimelate = meso-2,6-diaminopimelate [RHEA:15393]

Sub-pathway: L-lysine from DL-2,6-diaminopimelate
Step 1 of 1: diaminopimelate decarboxylase (EC 4.1.1.20). Genes: lysA (ACP_0222, C1F969)
  meso-2,6-diaminopimelate + H(+) = L-lysine + CO2 [RHEA:15101]

Pathway: L-lysine biosynthesis via DAP pathway (amino-acid biosynthesis) in Acidobacterium capsulatum ATCC 51196.
